L-homocysteine biosynthesis in Legionella adelaidensis

Class: Amino-acid biosynthesis. Proteins placed by automatic annotation (unreviewed entries).

Sub-pathway: L-homocysteine from S-adenosyl-L-homocysteine
Step 1 of 1: adenosylhomocysteinase (EC 3.13.2.1). Genes: sahH (Lade_0774, A0A0W0R4V9)
  S-adenosyl-L-homocysteine + H2O = L-homocysteine + adenosine [RHEA:21708]
